A KEGG organism pathway
Organism: Spironucleus salmonicida (Eukaryotes > Protists > Metamonada > Diplomonads)
Projected from a reference pathway through KEGG orthologs, so not all of it need apply to this organism.
Only part of this genome's gene assignments is listed here.

[Reactions]
  trans,trans-Farnesyl diphosphate => ditrans,polycis-Polyprenyl diphosphate. trans,trans-Farnesyl diphosphate + n Isopentenyl diphosphate <=> ditrans,polycis-Polyprenyl diphosphate + n Diphosphate (R05556, EC 2.5.1.87). Catalysed by ditrans,polycis-polyprenyl diphosphate synthase: SS50377_25725 (94299748).
  trans,trans-Farnesyl diphosphate => S-Farnesyl protein. trans,trans-Farnesyl diphosphate + Protein-cysteine <=> S-Farnesyl protein + Diphosphate (R09844, EC 2.5.1.58). Catalysed by protein farnesyltransferase/geranylgeranyltransferase type-1 subunit alpha: SS50377_23030 (94297053).

The pathway described above: Terpenoid backbone biosynthesis - Spironucleus salmonicida
KEGG pathway ssao00900
Class: Metabolism > Metabolism of terpenoids and polyketides
